EMBL GEMs Salimicrobium flavidum DSM 23127: genome-scale metabolic model of Salimicrobium flavidum DSM 23127
Built automatically with CarveMe from the RefSeq genome (Machado et al. 2018, PMID 30192979).

The model has 1434 reactions, 996 metabolites and 688 genes. Metabolites by compartment: cytosol 678, extracellular space 173, periplasm 145.
The model file names no subsystems; reactions are grouped by the subsystem or pathway that their identifiers have in BiGG, VMH, KEGG or MetaCyc, so a group may be only a fragment of its pathway.

Subsystems (reactions, genes):
- Exchange and demand reactions: 170, 0
- Glycerophospholipid metabolism: 110, 12
- Transport, Inner Membrane: 103, 31
- Nucleotide Salvage Pathway: 94, 49
- Transport: 93, 82
- Alternate Carbon Metabolism: 78, 63
- Cofactor and Prosthetic Group Biosynthesis: 77, 74
- Cell Envelope Biosynthesis: 66, 30
- Transport, Outer Membrane Porin: 61, 1
- Transport, extracellular: 47, 40
- Membrane Lipid Metabolism: 45, 21
- Reactions with no subsystem: 23, 15
- Arginine and proline metabolism: 22, 23
- Methionine Metabolism: 21, 13
- Glycolysis / Gluconeogenesis: 21, 33
- Inorganic Ion Transport and Metabolism: 21, 12
- Amino acids and related molecules: 20, 16
- Purine and Pyrimidine Biosynthesis: 20, 22
- Valine, leucine, and isoleucine metabolism: 19, 17
- Tyrosine, Tryptophan, and Phenylalanine Metabolism: 17, 21
- Transport, Outer Membrane: 16, 1
- Nucleotides and nucleic acids: 14, 8
- Citric Acid Cycle: 13, 17
- Threonine and Lysine Metabolism: 13, 15
- Cysteine Metabolism: 12, 15
- Carbohydrates and related molecules: 9, 9
- Pentose phosphate pathway: 9, 7
- Folate Metabolism: 8, 9
- Glycine and Serine Metabolism: 8, 11
- Oxidative Phosphorylation: 8, 14
- Murein Recycling: 7, 3
- Pyruvate metabolism: 7, 9
- Aromatic Compound degradation: 7, 1
- Valine, leucine and isoleucine degradation: 7, 9
- Anaplerotic Reactions: 7, 8
- Aromatic Compounds Degradation, B Ketoadipate pathway: 6, 2
- Lipids: 6, 7
- Vitamins and Cofactor Biosynthesis: 6, 4
- Histidine metabolism: 6, 7
- Alanine and Aspartate Metabolism: 5, 6
- Fatty Acid Metabolism: 5, 0
- Glutamate metabolism: 5, 6
- Nucleotide Metabolism: 4, 4
- Sulfur metabolism: 4, 1
- Purine metabolism: 4, 3
- Butanoate metabolism: 4, 4
- Pyrimidine metabolism: 4, 3
- Nitrogen metabolism: 4, 1
- Tyrosine metabolism: 3, 1
- 4 hydroxyphenylacetate catabolism: 3, 1
- Fatty Acid Degradation: 3, 9
- Amino Acid Metabolism: 3, 2
- Glycerolipid metabolism: 3, 6
- Methylglyoxal Metabolism: 3, 7
- Membrane bioenergetics: 3, 7
- Fatty acid activation: 3, 4
- Glyoxylate Metabolism: 3, 2
- Central Metabolism: 3, 5
- Murein Biosynthesis: 3, 2
- NAD Metabolism: 3, 4
- PHAs Metabolism: 2, 1
- Propanoate metabolism: 2, 5
- 1 2 Propanediol Catabolism: 2, 0
- ATP-driven transport: 2, 0
- Glycine, serine and threonine metabolism: 2, 3
- Riboflavin metabolism: 2, 2
- Polyprenyl Metabolism: 2, 1
- Fructose and mannose metabolism: 2, 3
- Phosphate and sulfur: 2, 0
- Energy Metabolism: 2, 0
- Putative Transporters: 2, 1
- Galactose metabolism: 2, 2
- Glyoxylate and dicarboxylate metabolism: 2, 2
- Biomass and maintenance functions: 2, 3
- TCA cycle: 2, 5
- Gluconeogenesis: 2, 0
- Pentose and glucuronate interconversions: 2, 1
- Ubiquinone and other terpenoid-quinone biosynthesis: 1, 1
- Benzoate degradation: 1, 2
- Urea cycle and metabolism of amino groups: 1, 1
- Vitamins & Cofactor Biosynthesis: 1, 1
- Pyruvate Met: 1, 1
- Nucleotides: 1, 1
- Purine metabolism (De novo): 1, 2
- Stickland Reaction: 1, 1
- Redox Metabolism: 1, 1
- Starch metabolism: 1, 1
- Other Amino Acid Metabolism: 1, 2
- Folate biosynthesis: 1, 2
- One carbon pool by folate: 1, 2
- Glycogen Metabolism: 1, 1
- Calvin cycle/Pentose phosphate pathway: 1, 0
- Glutathione metabolism: 1, 1
- Terpenoid backbone biosynthesis: 1, 1
- Channel-type facilitator: 1, 6
- Starch and sucrose metabolism: 1, 2
- Respiration: 1, 1
- Vitamin B6 metabolism: 1, 0
- Raffinose Metabolism: 1, 1
- Secondary transporters: 1, 0
- Oxidoreduction of electron transfer metabolites: 1, 1
- SUCC transport: 1, 1
- Cofactor and Prosthetic Group Metabolism: 1, 4
- Thiamine metabolism: 1, 1
- Aminosugar metabolism: 1, 1

Biomass reaction Biomass reaction: 0.000215957 10-Formyltetrahydrofolate + 0.497466 L-Alanine + 0.000215957 S-Adenosyl-L-methionine + 0.286451 L-Arginine + 0.233442 L-Asparagine + 0.233442 L-Aspartate + 52.4155 ATP + 0.00504062 Calcium + 0.00504062 Chloride + 0.000557809 Coenzyme A + 9.68419e-05 Co2+ + 0.129292 CTP + 0.000686609 Cu2+ + 0.0886878 L-Cysteine + 0.0253397 DATP + 0.0261638 DCTP + 0.0261638 DGTP + 0.0253397 DTTP + 0.000215957 Flavin adenine dinucleotide oxidized + 0.00650293 Fe2+ + 0.00756142 Fe3+ + 0.254849 L-Glutamine + 0.254849 L-Glutamate + 0.59329 Glycine + 0.208303 GTP + 47.0666 H2O + 0.0917461 L-Histidine + 0.281354 L-Isoleucine + 0.189029 Potassium + 0.436303 L-Leucine + 0.332324 L-Lysine + 0.148832 L-Methionine + 0.00840103 Magnesium + 0.000215957 5,10-Methylenetetrahydrofolate + 0.000669178 Mn2+ + 9.68419e-05 Menaquinol 8 + 0.00177318 Nicotinamide adenine dinucleotide + 0.000432883 Nicotinamide adenine dinucleotide phosphate + 0.179414 L-Phenylalanine + 0.214074 L-Proline + 0.000215957 Pyridoxal 5'-phosphate + 0.000215957 Riboflavin + 0.208977 L-Serine + 0.004201 Sulfate + 0.000215957 5,6,7,8-Tetrahydrofolate + 0.000215957 Thiamine diphosphate + 0.245675 L-Threonine + 0.0550478 L-Tryptophan + 0.133541 L-Tyrosine + 0.0968419 Undecaprenyl-diphospho-N-acetylmuramoyl-(N-acetylglucosamine)-L-ala-D-glu-meso-2,6-diaminopimeloyl-D-ala-D-ala + 0.139553 UTP + 0.409798 L-Valine + 0.000330231 Zinc => 52.2462 ADP + 52.2462 H+ + 52.242 Phosphate + 0.749462 Diphosphate